Pathway: Peptidoglycan biosynthesis - Chloracidobacterium validum
KEGG pathway cvl00550
Organism: Chloracidobacterium validum (Prokaryotes > Bacteria > Acidobacteriota > Chloracidobacterium)
Projected from a reference pathway through KEGG orthologs, so not all of it need apply to this organism.
Class: Metabolism > Glycan biosynthesis and metabolism

## Reactions
  UDP-N-acetyl-alpha-D-glucosamine => UDP-N-acetyl-3-(1-carboxyvinyl)-D-glucosamine. Phosphoenolpyruvate + UDP-N-acetyl-alpha-D-glucosamine <=> UDP-N-acetyl-3-(1-carboxyvinyl)-D-glucosamine + Orthophosphate (R00660, EC 2.5.1.7). Catalysed by UDP-N-acetylglucosamine 1-carboxyvinyltransferase: murA (J8C06_10510).
  UDP-N-acetyl-3-(1-carboxyvinyl)-D-glucosamine => UDP-N-acetylmuramate. UDP-N-acetylmuramate + NAD+ <=> UDP-N-acetyl-3-(1-carboxyvinyl)-D-glucosamine + NADH + H+ (R03191, EC 1.3.1.98). Catalysed by UDP-N-acetylmuramate dehydrogenase: murB (J8C06_03600).
  UDP-N-acetylmuramate => UDP-N-acetylmuramoyl-L-alanine. ATP + UDP-N-acetylmuramate + L-Alanine <=> ADP + Orthophosphate + UDP-N-acetylmuramoyl-L-alanine (R03193, EC 6.3.2.8). Catalysed by UDP-N-acetylmuramate--alanine ligase: J8C06_03595.
  UDP-N-acetylmuramoyl-L-alanine => UDP-N-acetylmuramoyl-L-alanyl-D-glutamate. ATP + UDP-N-acetylmuramoyl-L-alanine + D-Glutamate <=> ADP + Orthophosphate + UDP-N-acetylmuramoyl-L-alanyl-D-glutamate (R02783, EC 6.3.2.9). Catalysed by UDP-N-acetylmuramoylalanine--D-glutamate ligase: murD (J8C06_03580).
  UDP-N-acetylmuramoyl-L-alanyl-gamma-D-glutamyl-L-lysine + D-Alanyl-D-alanine => UDPMurNAc(oyl-L-Ala-D-gamma-Glu-L-Lys-D-Ala-D-Ala). ATP + UDP-N-acetylmuramoyl-L-alanyl-gamma-D-glutamyl-L-lysine + D-Alanyl-D-alanine <=> ADP + Orthophosphate + UDPMurNAc(oyl-L-Ala-D-gamma-Glu-L-Lys-D-Ala-D-Ala) (R04573, EC 6.3.2.10). Catalysed by UDP-N-acetylmuramoyl-tripeptide--D-alanyl-D-alanine ligase: J8C06_03570.
  UDPMurNAc(oyl-L-Ala-D-gamma-Glu-L-Lys-D-Ala-D-Ala) + di-trans,poly-cis-Undecaprenyl phosphate => MurAc(oyl-L-Ala-D-gamma-Glu-L-Lys-D-Ala-D-Ala)-diphospho-undecaprenol. UDPMurNAc(oyl-L-Ala-D-gamma-Glu-L-Lys-D-Ala-D-Ala) + di-trans,poly-cis-Undecaprenyl phosphate <=> UMP + MurAc(oyl-L-Ala-D-gamma-Glu-L-Lys-D-Ala-D-Ala)-diphospho-undecaprenol (R05629, EC 2.7.8.13). Catalysed by phospho-N-acetylmuramoyl-pentapeptide-transferase: J8C06_03575.
  MurAc(oyl-L-Ala-D-gamma-Glu-L-Lys-D-Ala-D-Ala)-diphospho-undecaprenol => Undecaprenyl-diphospho-N-acetylmuramoyl-(N-acetylglucosamine)-L-alanyl-gamma-D-glutamyl-L-lysyl-D-alanyl-D-alanine. MurAc(oyl-L-Ala-D-gamma-Glu-L-Lys-D-Ala-D-Ala)-diphospho-undecaprenol + UDP-N-acetyl-alpha-D-glucosamine <=> Undecaprenyl-diphospho-N-acetylmuramoyl-(N-acetylglucosamine)-L-alanyl-gamma-D-glutamyl-L-lysyl-D-alanyl-D-alanine + UDP (R05662, EC 2.4.1.227). Catalysed by UDP-N-acetylglucosamine--N-acetylmuramyl-(pentapeptide) pyrophosphoryl-undecaprenol N-acetylglucosamine transferase: murG (J8C06_03590).
  UDP-N-acetylmuramoyl-L-alanyl-D-glutamate => UDP-N-acetylmuramoyl-L-alanyl-gamma-D-glutamyl-meso-2,6-diaminopimelate. ATP + UDP-N-acetylmuramoyl-L-alanyl-D-glutamate + meso-2,6-Diaminoheptanedioate <=> ADP + Orthophosphate + UDP-N-acetylmuramoyl-L-alanyl-gamma-D-glutamyl-meso-2,6-diaminopimelate (R02788, EC 6.3.2.13). Catalysed by UDP-N-acetylmuramoyl-L-alanyl-D-glutamate--2,6-diaminopimelate ligase: J8C06_03565.
  UDP-N-acetylmuramoyl-L-alanyl-gamma-D-glutamyl-meso-2,6-diaminopimelate + D-Alanyl-D-alanine => UDP-N-acetylmuramoyl-L-alanyl-D-glutamyl-6-carboxy-L-lysyl-D-alanyl-D-alanine. ATP + UDP-N-acetylmuramoyl-L-alanyl-gamma-D-glutamyl-meso-2,6-diaminopimelate + D-Alanyl-D-alanine <=> ADP + Orthophosphate + UDP-N-acetylmuramoyl-L-alanyl-D-glutamyl-6-carboxy-L-lysyl-D-alanyl-D-alanine (R04617, EC 6.3.2.10). Catalysed by UDP-N-acetylmuramoyl-tripeptide--D-alanyl-D-alanine ligase: J8C06_03570.
  UDP-N-acetylmuramoyl-L-alanyl-D-glutamyl-6-carboxy-L-lysyl-D-alanyl-D-alanine + di-trans,poly-cis-Undecaprenyl phosphate => Undecaprenyl-diphospho-N-acetylmuramoyl-L-alanyl-D-glutamyl-meso-2,6-diaminopimeloyl-D-alanyl-D-alanine. UDP-N-acetylmuramoyl-L-alanyl-D-glutamyl-6-carboxy-L-lysyl-D-alanyl-D-alanine + di-trans,poly-cis-Undecaprenyl phosphate <=> UMP + Undecaprenyl-diphospho-N-acetylmuramoyl-L-alanyl-D-glutamyl-meso-2,6-diaminopimeloyl-D-alanyl-D-alanine (R05630, EC 2.7.8.13). Catalysed by phospho-N-acetylmuramoyl-pentapeptide-transferase: J8C06_03575.
  Undecaprenyl-diphospho-N-acetylmuramoyl-L-alanyl-D-glutamyl-meso-2,6-diaminopimeloyl-D-alanyl-D-alanine => Undecaprenyl-diphospho-N-acetylmuramoyl-(N-acetylglucosamine)-L-alanyl-D-glutamyl-meso-2,6-diaminopimeloyl-D-alanyl-D-alanine. Undecaprenyl-diphospho-N-acetylmuramoyl-L-alanyl-D-glutamyl-meso-2,6-diaminopimeloyl-D-alanyl-D-alanine + UDP-N-acetyl-alpha-D-glucosamine <=> Undecaprenyl-diphospho-N-acetylmuramoyl-(N-acetylglucosamine)-L-alanyl-D-glutamyl-meso-2,6-diaminopimeloyl-D-alanyl-D-alanine + UDP (R05032, EC 2.4.1.227). Catalysed by UDP-N-acetylglucosamine--N-acetylmuramyl-(pentapeptide) pyrophosphoryl-undecaprenol N-acetylglucosamine transferase: murG.
  UDP-N-acetyl-3-(1-carboxyvinyl)-D-glucosamine => UDP-N-acetylmuramate. UDP-N-acetylmuramate + NADP+ <=> UDP-N-acetyl-3-(1-carboxyvinyl)-D-glucosamine + NADPH + H+ (R03192, EC 1.3.1.98). Catalysed by UDP-N-acetylmuramate dehydrogenase: murB.
  D-Alanine <=> D-Alanyl-D-alanine. ATP + 2 D-Alanine <=> ADP + Orthophosphate + D-Alanyl-D-alanine (R01150, EC 6.3.2.4). Catalysed by D-alanine-D-alanine ligase: J8C06_06705.
  trans,trans-Farnesyl diphosphate => di-trans,poly-cis-Undecaprenyl diphosphate. trans,trans-Farnesyl diphosphate + 8 Isopentenyl diphosphate <=> di-trans,poly-cis-Undecaprenyl diphosphate + 8 Diphosphate (R06447, EC 2.5.1.31). Catalysed by undecaprenyl diphosphate synthase: J8C06_10790.
  di-trans,poly-cis-Undecaprenyl diphosphate => di-trans,poly-cis-Undecaprenyl phosphate. di-trans,poly-cis-Undecaprenyl diphosphate + H2O <=> di-trans,poly-cis-Undecaprenyl phosphate + Orthophosphate (R05627, EC 3.6.1.27). Catalysed by undecaprenyl-diphosphatase: uppP (J8C06_04960).

## Other genes on the map
  J8C06_04560: PBP1A family penicillin-binding protein [K05366; EC 2.4.99.28, 3.4.16.4]
  J8C06_08580: PBP1A family penicillin-binding protein [K05365; EC 2.4.99.28, 3.4.16.4]
  ftsW (J8C06_03585): putative lipid II flippase FtsW [K03588; EC 2.4.99.28]
  rodA (J8C06_01360): rod shape-determining protein RodA [K05837; EC 2.4.99.28]
  mrdA (J8C06_01365): penicillin-binding protein 2 [K05515; EC 3.4.16.4]
  J8C06_01255: transpeptidase family protein [K03587; EC 3.4.16.4]
  J8C06_07705: hypothetical protein [K08384]
  dacB (J8C06_01230): D-alanyl-D-alanine carboxypeptidase/D-alanyl-D-alanine-endopeptidase [K07259; EC 3.4.16.4, 3.4.21.-]
